Pyrimidine metabolism in Dysgonomonas gadei ATCC BAA 286
Subsystem of EMBL GEMs Dysgonomonas gadei ATCC BAA 286, a genome-scale metabolic model of Dysgonomonas gadei ATCC BAA 286. It holds 3 reactions and 3 genes.
The model file names no subsystems; reactions are grouped by the subsystem or pathway that their identifiers have in BiGG, VMH, KEGG or MetaCyc, so a group may be only a fragment of its pathway.

1. DCMP deaminase, EC 3.5.4.12
   DCMP + H+ + H2O <-> DUMP + Ammonium  (cytosol)
   Genes: WP_006799525.1

2. Nucleoside-triphosphatase (UTP), EC 3.6.1.5
   H2O + UTP -> H+ + Phosphate + UDP  (cytosol)
   Genes: WP_006800353.1

3. Uridine kinase (ITP:Uridine), EC 2.7.1.48
   ITP + Uridine -> H+ + IDP + UMP  (cytosol)
   Genes: WP_006798856.1

Genes: WP_006799525.1, WP_006800353.1, WP_006798856.1